Cytoskeleton organisation > nuclear dynamics
Malus domestica, MapMan bin assignment (PLAZA 5.0)

Identifier: 20.4
Parent bin: Cytoskeleton organisation
Child terms with annotated genes: Cytoskeleton organisation > nuclear dynamics > nuclear envelope to cytoskeleton bridging (3); Cytoskeleton organisation > nuclear dynamics > nuclear movement (8); Cytoskeleton organisation > nuclear dynamics > nuclear shape determination (13)

Cytoskeleton organisation > nuclear dynamics > nuclear envelope to cytoskeleton bridging (3):
- MD12G1003000
- MD14G1002300
- MD12G1002900

Cytoskeleton organisation > nuclear dynamics > nuclear movement (8):
MD17G1067700 MD16G1053400 MD11G1046100 MD07G1053000 MD03G1043100 MD09G1077300 MD13G1054600 MD02G1266700

Cytoskeleton organisation > nuclear dynamics > nuclear shape determination (13):
- MD14G1130600
- MD09G1082900
- MD05G1001800
- MD13G1048500
- MD16G1049800
- MD04G1187100
- MD15G1302600
- MD02G1191400
- MD10G1003000
- MD06G1109600
- MD15G1108600
- MD12G1200500
- MD08G1130500
